tRNA modification in Aliiroseovarius crassostreae S044

Genome GCF_025137635.1 (Alphaproteobacteria); 39 of 67 orthologous groups present.

- DusA, tRNA-dihydrouridine synthase (COG0042; EC 1.3.1.91): K3J57_RS05655 (WP_259797451.1, 329 aa), K3J57_RS06305 (WP_259797571.1, 325 aa)
- MiaA, tRNA A37 N6-isopentenylltransferase MiaA (COG0324; EC 2.5.1.75): K3J57_RS06890 (WP_259797639.1, 296 aa)
- MiaB, tRNA A37 methylthiotransferase MiaB (COG0621; EC 2.8.4.3): K3J57_RS11015 (WP_259784607.1, 445 aa), K3J57_RS11310 (WP_259795960.1, 472 aa), K3J57_RS14630 (WP_259785523.1, 420 aa)
- TsaB, tRNA A37 threonylcarbamoyladenosine modification protein TsaB (COG1214): K3J57_RS10500 (WP_259795755.1, 217 aa)
- TsaC, tRNA A37 threonylcarbamoyladenosine synthetase subunit TsaC/SUA5/YrdC (COG0009; EC 2.7.7.87): K3J57_RS00825 (WP_259796725.1, 323 aa)
- TsaD, tRNA A37 threonylcarbamoyltransferase TsaD (COG0533; EC 2.3.1.234): K3J57_RS14455 (WP_259792754.1, 365 aa)
- TsaE, tRNA A37 threonylcarbamoyladenosine biosynthesis protein TsaE (COG0802): K3J57_RS14350 (WP_259792708.1, 161 aa)
- Bud32, tRNA A37 threonylcarbamoyltransferase component Bud32 (COG3642): K3J57_RS10250 (WP_259795696.1, 249 aa)
- TrmB, tRNA G46 N7-methylase TrmB (COG0220; EC 2.1.1.33): K3J57_RS10975 (WP_259775755.1, 238 aa)
- TrmD, tRNA G37 N-methylase TrmD (COG0336; EC 2.1.1.228): K3J57_RS03140 (WP_259797054.1, 320 aa)
- MnmA, tRNA U34 2-thiouridine synthase MnmA/TrmU, contains the PP-loop ATPase domain (COG0482; EC 2.8.1.13): K3J57_RS06815 (WP_259794631.1, 383 aa)
- MnmC, tRNA U34 5-methylaminomethyl-2-thiouridine-forming methyltransferase MnmC (COG4121; EC 2.1.1.61): K3J57_RS00720 (WP_259793397.1, 225 aa)
- MnmE, tRNA U34 5-carboxymethylaminomethyl modifying GTPase MnmE/TrmE (COG0486): K3J57_RS13870 (WP_259796360.1, 429 aa)
- MnmG, tRNA U34 5-carboxymethylaminomethyl modifying enzyme MnmG/GidA (COG0445): K3J57_RS13865 (WP_259792497.1, 624 aa)
- PcnB, tRNA nucleotidyltransferase/poly(A) polymerase (COG0617; EC 2.7.7.72): K3J57_RS13730 (WP_311196486.1, 347 aa)
- QueA, S-adenosylmethionine:tRNA-ribosyltransferase-isomerase (queuine synthetase) (COG0809; EC 2.4.99.17): K3J57_RS07620 (WP_259795315.1, 354 aa)
- QueC, 7-cyano-7-deazaguanine synthase (queuosine biosynthesis) (COG0603; EC 6.3.4.20): K3J57_RS03890 (WP_259797197.1, 233 aa)
- QueD, 6-pyruvoyl-tetrahydropterin synthase (COG0720; EC 4.1.2.50): K3J57_RS03885 (WP_259797196.1, 119 aa)
- QueE, 7-carboxy-7-deazaguanine synthase NrdG/QueE (COG0602; EC:4.3.99.3): K3J57_RS03880 (WP_259797194.1, 235 aa)
- QueFC, NADPH-dependent 7-cyano-7-deazaguanine reductase QueF, C-terminal domain (COG0780; EC 1.7.1.13): K3J57_RS03875 (WP_055188900.1, 154 aa)
- QueG, Epoxyqueuosine reductase QueG (queuosine biosynthesis) (COG1600; EC 1.17.99.6): K3J57_RS00860 (WP_259796735.1, 1070 aa), K3J57_RS01485 (WP_259796782.1, 207 aa), K3J57_RS14830 (WP_259796515.1, 353 aa)
- SpoU, tRNA G18 (ribose-2'-O)-methylase SpoU (COG0566; EC 2.1.1.34): K3J57_RS09755 (WP_173487548.1, 260 aa)
- TadA, tRNA(Arg) A34 adenosine deaminase TadA (COG0590; EC 3.5.4.33): K3J57_RS01890 (WP_173485763.1, 151 aa)
- RluF, tRNA(Tyr)-35 pseudouridylate synthase RluF (COG1187): K3J57_RS01885 (WP_259796854.1, 339 aa), K3J57_RS03930 (WP_259794125.1, 191 aa)
- Tgt, Queuine/archaeosine tRNA-ribosyltransferase (COG0343; EC 2.4.2.29): K3J57_RS04775 (WP_259772561.1, 379 aa)
- TilS, tRNA(Ile)-lysidine synthase TilS/MesJ or tRNA-C32 2-thiocytidine synthase TtcA (COG0037; EC 6.3.4.19;EC 2.8.1.-): K3J57_RS01525 (WP_259786097.1, 281 aa), K3J57_RS08815 (WP_259795447.1, 440 aa)
- Trm4, tRNA-C34 or C48 C5-methylase Trm4/Trm9 (COG0144; EC:2.1.1.229;EC 2.1.1.-): K3J57_RS07075 (WP_259797666.1, 383 aa), K3J57_RS12405 (WP_259796128.1, 430 aa)
- Trm7, tRNA-C32/G34 (ribose-2'-O)-methylase Trm7 (COG0293; EC 2.1.1.205): K3J57_RS05725 (WP_259777148.1, 269 aa)
- TrmA, tRNA/tmRNA/rRNA uracil-C5-methylase, TrmA/RlmC/RlmD family (COG2265; EC 2.1.1.35;EC 2.1.1.189;EC 2.1.1.190): K3J57_RS13725 (WP_259796350.1, 407 aa)
- TrmFO, Folate-dependent tRNA-U54 methylase TrmFO/GidA (COG1206; EC 2.1.1.74): K3J57_RS06770 (WP_259797625.1, 448 aa)
- TrmJ, tRNA-C32,U32 (ribose-2'-O)-methylase TrmJ or a related methyltransferase (COG0565; EC 2.1.1.200): K3J57_RS06110 (WP_259797537.1, 247 aa)
- CmoB, tRNA-U34 carboxymethyltransferase CmoB (COG0500; EC 2.5.1.-): K3J57_RS02540 (WP_259796966.1, 230 aa)
- CmoM, tRNA-U34 5-carboxymethoxyuridine methylase CmoM (COG2227; EC:2.1.1.-): K3J57_RS03505 (WP_055188768.1, 244 aa), K3J57_RS13985 (WP_259796377.1, 248 aa)
- TapT, tRNA-U47 aminocarboxypropyltransferase TapT (COG1187; EC:2.5.1.25): K3J57_RS01885 (WP_259796854.1, 339 aa), K3J57_RS03930 (WP_259794125.1, 191 aa)
- TrmN6, tRNA1(Val) A37 N6-methylase TrmN6 (COG4123; EC 2.1.1.223): K3J57_RS11490 (WP_259791913.1, 253 aa)
- TrmO, tRNA (Thr-GGU) A37 N6-methylase (COG1720; EC 2.1.1.-): K3J57_RS00745 (WP_259793420.1, 159 aa)
- Trm14, tRNA-G6 N2-methylase Trm14 (COG0116; EC 2.1.1.256): K3J57_RS09930 (WP_259795642.1, 384 aa)
- TruA, tRNA-U38,U39,U40 pseudouridine synthase TruA (COG0101; EC 5.4.99.12): K3J57_RS01685 (WP_259796818.1, 255 aa)
- TruB, tRNA-U55 pseudouridine synthase TruB (COG0130; EC 5.4.99.25): K3J57_RS12425 (WP_259796130.1, 301 aa)
Not found in this genome: MiaE (COG4445), TcdA (COG1179), Pcc1 (COG2892), Trm11 (COG1041), CCA1 (COG1746), Cgi121 (COG1617), Gcd14 (COG2519), Pus10 (COG1258), SEN2 (COG1676), SelU (COG2603), Tan1 (COG1818), Thg1 (COG4021), TiaS (COG1571), TmcA (COG1444), TmcAL (COG1323), Trl1 (COG5324), Trm5 (COG2520), Dcm (COG0270), TrmK (COG2384), TrmL (COG0219), TrmR (COG4122), TrmY (COG1901), Trm1 (COG1867), Trm10 (COG2419), TruD (COG0585), Tyw1 (COG0731), Tyw3 (COG1590),  (COG2117)
